Thermoclostridium stercorarium subsp. leptospartum DSM 9219

Carbohydrate-active enzymes of this genome, by CAZy family (locus or protein name [GenBank protein]).
Taxonomy ID: 1346611
Lineage: cellular organisms; Bacteria; Bacillati; Bacillota; Clostridia; Eubacteriales; Oscillospiraceae; Thermoclostridium; Thermoclostridium stercorarium; Thermoclostridium stercorarium subsp. leptospartum
Glycoside Hydrolases (GH) in 72 proteins; GlycosylTransferases (GT) in 27 proteins; Polysaccharide Lyases (PL) in 4 proteins; Carbohydrate Esterases (CE) in 8 proteins; Carbohydrate-Binding Modules (CBM) in 25 proteins

GH2 (6): CSTERLE_01180 [ANX02590.1]; CSTERLE_00730 [ANX00219.1]; CSTERLE_04620 [ANX00919.1]; CSTERLE_02830 [ANX00600.1]; CSTERLE_06600 [ANX01261.1]; CSTERLE_11130 [ANX02080.1]
GH3 (4): CSTERLE_01210 [ANX00304.1]; CSTERLE_01715 [ANX00396.1]; CSTERLE_01650 [ANX02594.1]; CSTERLE_06395 [ANX01222.1]
GH3+CBM6 (1): CSTERLE_05740 [ANX01113.1]
GH4 (1): CSTERLE_03900 [ANX00783.1]
GH10 (2): CSTERLE_03445 [ANX00707.1]; CSTERLE_02240 [ANX00491.1]
GH11+CBM6+CBM6+CBM6 (1): CSTERLE_09355 [ANX01762.1]
GH13 (2): CSTERLE_04595 [ANX00914.1]; CSTERLE_11345 [ANX02118.1]
GH13+CBM41+CBM41+CBM48+GH13 (1): CSTERLE_09010 [ANX01702.1]
GH15 (1): CSTERLE_01295 [ANX00321.1]
GH18 (3): CSTERLE_09605 [ANX01803.1]; CSTERLE_12345 [ANX02305.1]; CSTERLE_08270 [ANX01568.1]
GH23 (2): CSTERLE_08290 [ANX01572.1]; CSTERLE_04535 [ANX00902.1]
GH27 (1): CSTERLE_08105 [ANX01536.1]
GH28 (2): CSTERLE_03835 [ANX00772.1]; CSTERLE_04405 [ANX00878.1]
GH29 (1): CSTERLE_00460 [ANX00174.1]
GH31 (1): CSTERLE_05755 [ANX01116.1]
GH35 (1): CSTERLE_11420 [ANX02133.1]
GH36 (2): CSTERLE_02020 [ANX00450.1]; CSTERLE_07905 [ANX01500.1]
GH38 (1): CSTERLE_04860 [ANX02625.1]
GH39 (2): CSTERLE_03215 [ANX00669.1]; CSTERLE_04135 [ANX00826.1]
GH43 (3): CSTERLE_05230 [ANX01026.1]; CSTERLE_05225 [ANX01025.1]; CSTERLE_04095 [ANX00819.1]
GH43+CBM91 (3): CSTERLE_04395 [ANX00876.1]; CSTERLE_02265 [ANX00496.1]; CSTERLE_12710 [ANX02371.1]
GH43+CBM91+GH43+CBM6 (1): CSTERLE_03225 [ANX00670.1]
GH48+CBM3 (1): CSTERLE_09215 [ANX01737.1]
GH51 (1): CSTERLE_02780 [ANX00591.1]
GH67 (1): CSTERLE_11990 [ANX02239.1]
GH88 (1): CSTERLE_12455 [ANX02324.1]
GH94 (2): CSTERLE_01980 [ANX00444.1]; CSTERLE_11050 [ANX02068.1]
GH95 (1): CSTERLE_00455 [ANX00173.1]
GH105 (5): CSTERLE_04145 [ANX00828.1]; CSTERLE_04925 [ANX00975.1]; CSTERLE_04890 [ANX00968.1]; CSTERLE_04400 [ANX00877.1]; CSTERLE_04915 [ANX00973.1]
GH106 (3): CSTERLE_00185 [ANX00121.1]; CSTERLE_11625 [ANX02706.1]; CSTERLE_10415 [ANX01954.1]
GH112 (1): CSTERLE_00100 [ANX00107.1]
GH115 (1): CSTERLE_04550 [ANX00905.1]
GH127 (2): CSTERLE_00095 [ANX02576.1]; CSTERLE_01290 [ANX00320.1]
GH130 (1): CSTERLE_05330 [ANX01044.1]
GH133 (1): CSTERLE_06700 [ANX01280.1]
GH140 (1): CSTERLE_04935 [ANX00976.1]
GH154 (1): CSTERLE_10545 [ANX01979.1]
GH175 (1): CSTERLE_04975 [ANX02627.1]
GT2 (6): CSTERLE_01145 [ANX00293.1]; CSTERLE_00685 [ANX00210.1]; CSTERLE_06750 [ANX01288.1]; CSTERLE_00615 [ANX00199.1]; CSTERLE_01285 [ANX00319.1]; CSTERLE_00695 [ANX00212.1]
GT4 (6): CSTERLE_00320 [ANX00147.1]; CSTERLE_00675 [ANX00208.1]; CSTERLE_08305 [ANX01575.1]; CSTERLE_03555 [ANX00727.1]; CSTERLE_12205 [ANX02279.1]; CSTERLE_12225 [ANX02283.1]
GT5 (2): CSTERLE_02835 [ANX00601.1]; CSTERLE_11110 [ANX02077.1]
GT23 (1): CSTERLE_07565 [ANX01433.1]
GT26 (1): CSTERLE_12515 [ANX02335.1]
GT28 (1): CSTERLE_03730 [ANX00755.1]
GT35 (2): CSTERLE_04600 [ANX00915.1]; CSTERLE_04315 [ANX00860.1]
GT51 (1): CSTERLE_10670 [ANX02003.1]
GT108 (1): CSTERLE_00175 [ANX00119.1]
GT119 (2): CSTERLE_10965 [ANX02051.1]; CSTERLE_11005 [ANX02059.1]
GT121 (2): CSTERLE_12210 [ANX02280.1]; CSTERLE_00690 [ANX00211.1]
GTnc (2): CSTERLE_07590 [ANX01438.1]; CSTERLE_00680 [ANX00209.1]
PL9 (1): CSTERLE_00795 [ANX00231.1]
PL11 (1): CSTERLE_02790 [ANX00593.1]
PLnc (2): CSTERLE_08260 [ANX01566.1]; CSTERLE_07805 [ANX01481.1]
CE4 (3): CSTERLE_11830 [ANX02207.1]; CSTERLE_02495 [ANX00540.1]; CSTERLE_06595 [ANX01260.1]
CE7 (1): CSTERLE_06860 [ANX01307.1]
CE8 (1): CSTERLE_13190 [ANX02456.1]
CE9 (2): CSTERLE_10135 [ANX01899.1]; CSTERLE_13660 [ANX02531.1]
CE12 (1): CSTERLE_04920 [ANX00974.1]
CBM22+CBM22+GH10+CBM9 (1): CSTERLE_03040 [ANX00638.1]
CBM34+GH13 (1): CSTERLE_04605 [ANX00916.1]
CBM35+GH26 (1): CSTERLE_05325 [ANX01043.1]
CBM48+GH13 (1): CSTERLE_00490 [ANX00179.1]
CBM50 (4): CSTERLE_07600 [ANX01440.1]; CSTERLE_02880 [ANX00610.1]; CSTERLE_07260 [ANX01380.1]; CSTERLE_09595 [ANX01801.1]
CBM50+CBM50 (1): CSTERLE_05500 [ANX01072.1]
CBM50+CBM50+GH18 (1): CSTERLE_01930 [ANX00436.1]
CBM54 (2): CSTERLE_01040 [ANX00273.1]; CSTERLE_12450 [ANX02323.1]
CBM61+CBM61+CBM61+GH53+CBM61 (1): CSTERLE_08200 [ANX01554.1]
CBMnc (1): CSTERLE_02730 [ANX00582.1]